Pathway: Purine metabolism - Streptomyces davaonensis
KEGG pathway sdv00230
Organism: Streptomyces davaonensis (Prokaryotes > Bacteria > Actinomycetota > Streptomyces)
Derived from the reference map by orthology, which does not show that the pathway is active here.
Class: Metabolism > Nucleotide metabolism

De novo purine biosynthesis, PRPP + glutamine => IMP (module M00048, complete in this genome):
Step 1: 5-Phospho-alpha-D-ribose 1-diphosphate + L-Glutamine => 5-Phosphoribosylamine. 5-Phosphoribosylamine + Diphosphate + L-Glutamate <=> L-Glutamine + 5-Phospho-alpha-D-ribose 1-diphosphate + H2O (R01072, EC 2.4.2.14). Catalysed by amidophosphoribosyltransferase: purF (BN159_4700).
Step 2: 5-Phosphoribosylamine => 5'-Phosphoribosylglycinamide. ATP + 5-Phosphoribosylamine + Glycine <=> ADP + Orthophosphate + 5'-Phosphoribosylglycinamide (R04144, EC 6.3.4.13). Catalysed by phosphoribosylamine---glycine ligase: purD (BN159_4685).
Step 3: 5'-Phosphoribosylglycinamide => 5'-Phosphoribosyl-N-formylglycinamide. 10-Formyltetrahydrofolate + 5'-Phosphoribosylglycinamide <=> Tetrahydrofolate + 5'-Phosphoribosyl-N-formylglycinamide (R04325, EC 2.1.2.2). Catalysed by phosphoribosylglycinamide formyltransferase 1: purN (BN159_3601).
Step 4: 5'-Phosphoribosyl-N-formylglycinamide => 2-(Formamido)-N1-(5'-phosphoribosyl)acetamidine. ATP + 5'-Phosphoribosyl-N-formylglycinamide + L-Glutamine + H2O <=> ADP + Orthophosphate + 2-(Formamido)-N1-(5'-phosphoribosyl)acetamidine + L-Glutamate (R04463, EC 6.3.5.3). Catalysed by phosphoribosylformylglycinamidine synthase subunit PurS: BN159_4694; phosphoribosylformylglycinamidine synthase subunit PurQ / glutaminase: purQ (BN159_4695); phosphoribosylformylglycinamidine synthase subunit PurL: purL (BN159_4696).
Step 5: 2-(Formamido)-N1-(5'-phosphoribosyl)acetamidine => Aminoimidazole ribotide. ATP + 2-(Formamido)-N1-(5'-phosphoribosyl)acetamidine <=> ADP + Orthophosphate + Aminoimidazole ribotide (R04208, EC 6.3.3.1). Catalysed by phosphoribosylformylglycinamidine cyclo-ligase: purM (BN159_4701).
Step 6: Aminoimidazole ribotide => 5-Carboxyamino-1-(5-phospho-D-ribosyl)imidazole. ATP + Aminoimidazole ribotide + HCO3- <=> ADP + Orthophosphate + 5-Carboxyamino-1-(5-phospho-D-ribosyl)imidazole (R07404, EC 6.3.4.18). Catalysed by 5-(carboxyamino)imidazole ribonucleotide synthase: purK (BN159_5230).
Step 7: 5-Carboxyamino-1-(5-phospho-D-ribosyl)imidazole <=> 1-(5-Phospho-D-ribosyl)-5-amino-4-imidazolecarboxylate (R07405, EC 5.4.99.18). Catalysed by 5-(carboxyamino)imidazole ribonucleotide mutase: purE (BN159_5231).
Step 8: 1-(5-Phospho-D-ribosyl)-5-amino-4-imidazolecarboxylate <=> 1-(5'-Phosphoribosyl)-5-amino-4-(N-succinocarboxamide)-imidazole. ATP + 1-(5-Phospho-D-ribosyl)-5-amino-4-imidazolecarboxylate + L-Aspartate <=> ADP + Orthophosphate + 1-(5'-Phosphoribosyl)-5-amino-4-(N-succinocarboxamide)-imidazole (R04591, EC 6.3.2.6). Catalysed by phosphoribosylaminoimidazole-succinocarboxamide synthase: purC (BN159_4688).
Step 9: 1-(5'-Phosphoribosyl)-5-amino-4-(N-succinocarboxamide)-imidazole <=> 1-(5'-Phosphoribosyl)-5-amino-4-imidazolecarboxamide. 1-(5'-Phosphoribosyl)-5-amino-4-(N-succinocarboxamide)-imidazole <=> Fumarate + 1-(5'-Phosphoribosyl)-5-amino-4-imidazolecarboxamide (R04559, EC 4.3.2.2). Catalysed by adenylosuccinate lyase: BN159_7328.
Step 10: 1-(5'-Phosphoribosyl)-5-amino-4-imidazolecarboxamide => 1-(5'-Phosphoribosyl)-5-formamido-4-imidazolecarboxamide. 10-Formyltetrahydrofolate + 1-(5'-Phosphoribosyl)-5-amino-4-imidazolecarboxamide <=> Tetrahydrofolate + 1-(5'-Phosphoribosyl)-5-formamido-4-imidazolecarboxamide (R04560, EC 2.1.2.3). Catalysed by phosphoribosylaminoimidazolecarboxamide formyltransferase / IMP cyclohydrolase: purH (BN159_3600).
Step 11: 1-(5'-Phosphoribosyl)-5-formamido-4-imidazolecarboxamide <=> IMP. IMP + H2O <=> 1-(5'-Phosphoribosyl)-5-formamido-4-imidazolecarboxamide (R01127, EC 3.5.4.10). Catalysed by phosphoribosylaminoimidazolecarboxamide formyltransferase / IMP cyclohydrolase: purH.

Purine degradation, xanthine => urea (module M00546, complete in this genome):
Step 1: Xanthine => Urate. Xanthine + NAD+ + H2O <=> Urate + NADH + H+ (R02103, EC 1.17.1.4). Catalysed by xanthine dehydrogenase YagR molybdenum-binding subunit: BN159_1656, BN159_8410; xanthine dehydrogenase YagS FAD-binding subunit: yagS1 (BN159_1657), yagS3 (BN159_8409); xanthine dehydrogenase YagT iron-sulfur-binding subunit: BN159_1658, BN159_8408.
Step 2: Urate => 5-Hydroxyisourate. Urate + Oxygen + H2O <=> 5-Hydroxyisourate + Hydrogen peroxide (R02106, EC 1.7.3.3). Catalysed by urate oxidase: uox (BN159_2098).
Step 3: 5-Hydroxyisourate => 5-Hydroxy-2-oxo-4-ureido-2,5-dihydro-1H-imidazole-5-carboxylate. 5-Hydroxyisourate + H2O <=> 5-Hydroxy-2-oxo-4-ureido-2,5-dihydro-1H-imidazole-5-carboxylate (R06601, EC 3.5.2.17). Catalysed by 5-hydroxyisourate hydrolase: BN159_2099.
Step 4: 5-Hydroxy-2-oxo-4-ureido-2,5-dihydro-1H-imidazole-5-carboxylate => (S)-Allantoin. 5-Hydroxy-2-oxo-4-ureido-2,5-dihydro-1H-imidazole-5-carboxylate <=> (S)-Allantoin + CO2 (R06604, EC 4.1.1.97). Catalysed by 2-oxo-4-hydroxy-4-carboxy-5-ureidoimidazoline decarboxylase: BN159_2100, BN159_3543.
Step 5: (S)-Allantoin <=> Allantoate. (S)-Allantoin + H2O <=> Allantoate (R02425, EC 3.5.2.5). Catalysed by allantoinase: allB (BN159_2067).
Step 6: Allantoate <=> Urea. Allantoate + H2O <=> (S)-Ureidoglycolate + Urea (R02422, EC 3.5.3.4). Catalysed by allantoicase: alc (BN159_2066).

Adenine ribonucleotide degradation, AMP => Urate (module M00958, complete in this genome):
Step 1: AMP => IMP. Reaction R00181. No gene is listed for this step.
Step 2: IMP => Inosine. IMP + H2O <=> Inosine + Orthophosphate (R01126, EC 3.1.3.5). Catalysed by 5'-nucleotidase: BN159_4783; 5'-nucleotidase: nagD (BN159_5429).
Step 3: From the substrate of step 1: AMP => Adenosine. AMP + H2O <=> Adenosine + Orthophosphate (R00183, EC 3.1.3.5). Catalysed by 5'-nucleotidase: BN159_4783; 5'-nucleotidase: nagD.
Step 4: Adenosine => Inosine. Adenosine + H2O <=> Inosine + Ammonia (R01560, EC 3.5.4.4). Catalysed by adenosine deaminase: add5 (BN159_3499), add2 (BN159_8244), add4 (BN159_3748); purine-nucleoside/S-methyl-5'-thioadenosine phosphorylase / adenosine deaminase: BN159_6361.
Step 5: Inosine <=> Hypoxanthine. Inosine + Orthophosphate <=> Hypoxanthine + alpha-D-Ribose 1-phosphate (R01863, EC 2.4.2.1). Catalysed by purine-nucleoside phosphorylase: punA (BN159_3481); purine-nucleoside/S-methyl-5'-thioadenosine phosphorylase / adenosine deaminase: BN159_6361.
Step 6: Hypoxanthine => Xanthine. Hypoxanthine + NAD+ + H2O <=> Xanthine + NADH + H+ (R01768, EC 1.17.1.4). Catalysed by xanthine dehydrogenase YagR molybdenum-binding subunit: BN159_1656, BN159_8410; xanthine dehydrogenase YagS FAD-binding subunit: yagS1, yagS3; xanthine dehydrogenase YagT iron-sulfur-binding subunit: BN159_1658, BN159_8408.
Step 7: Xanthine => Urate. Reaction R02103 (BN159_1656, BN159_8410, yagS1, yagS3, BN159_1658, BN159_8408), as in step 1 of module M00546.

Guanine ribonucleotide biosynthesis, IMP => GDP,GTP (module M00050, complete in this genome):
Step 1: IMP => Xanthosine 5'-phosphate. IMP + NAD+ + H2O <=> Xanthosine 5'-phosphate + NADH + H+ (R01130, EC 1.1.1.205). Catalysed by IMP dehydrogenase: BN159_3648, guaB (BN159_3649).
Step 2: Xanthosine 5'-phosphate => GMP. ATP + Xanthosine 5'-phosphate + Ammonia <=> AMP + Diphosphate + GMP (R01230, EC 6.3.5.2). Catalysed by GMP synthase (glutamine-hydrolysing): guaA (BN159_3633). Alternatively: ATP + Xanthosine 5'-phosphate + L-Glutamine + H2O <=> AMP + Diphosphate + GMP + L-Glutamate (R01231, EC 6.3.5.2). Catalysed by GMP synthase (glutamine-hydrolysing): guaA.
Step 3: GMP <=> GDP. ATP + GMP <=> ADP + GDP (R00332, EC 2.7.4.8). Catalysed by guanylate kinase: BN159_p70, gmk (BN159_7109).
Step 4: GDP <=> GTP. ATP + GDP <=> ADP + GTP (R00330, EC 2.7.4.6). Catalysed by nucleoside-diphosphate kinase: ndk (BN159_5680).

Adenine ribonucleotide biosynthesis, IMP => ADP,ATP (module M00049, complete in this genome):
Step 1: IMP => N6-(1,2-Dicarboxyethyl)-AMP. GTP + IMP + L-Aspartate <=> GDP + Orthophosphate + N6-(1,2-Dicarboxyethyl)-AMP (R01135, EC 6.3.4.4). Catalysed by adenylosuccinate synthase: purA (BN159_4199).
Step 2: N6-(1,2-Dicarboxyethyl)-AMP => AMP. N6-(1,2-Dicarboxyethyl)-AMP <=> Fumarate + AMP (R01083, EC 4.3.2.2). Catalysed by adenylosuccinate lyase: BN159_7328.
Step 3: AMP <=> ADP. ATP + AMP <=> 2 ADP (R00127, EC 2.7.4.3). Catalysed by adenylate kinase: adk (BN159_3703), BN159_8024.
Step 4: ADP <=> ATP. ATP + NDP <=> ADP + Nucleoside triphosphate (R00331, EC 2.7.4.6). Catalysed by nucleoside-diphosphate kinase: ndk.

Deoxyribonucleotide biosynthesis, ADP/GDP/CDP/UDP => dATP/dGTP/dCTP/dUTP (module M00053, complete in this genome):
Step 1: ADP => dADP. dADP + Thioredoxin disulfide + H2O <=> Thioredoxin + ADP (R02017, EC 1.17.4.1). Catalysed by ribonucleoside-diphosphate reductase alpha chain: nrdJ (BN159_2643), nrdL (BN159_3150); ribonucleoside-diphosphate reductase beta chain: BN159_3151.
Step 2: dADP <=> dATP. ATP + dADP <=> ADP + dATP (R01137, EC 2.7.4.6). Catalysed by nucleoside-diphosphate kinase: ndk.
Step 3: New starting compound: GDP => dGDP. dGDP + Thioredoxin disulfide + H2O <=> GDP + Thioredoxin (R02019, EC 1.17.4.1). Catalysed by ribonucleoside-diphosphate reductase alpha chain: nrdJ, nrdL; ribonucleoside-diphosphate reductase beta chain: BN159_3151.
Step 4: dGDP <=> dGTP. ATP + dGDP <=> ADP + dGTP (R01857, EC 2.7.4.6). Catalysed by nucleoside-diphosphate kinase: ndk.
Step 5: New starting compound: CDP => dCDP. dCDP + Thioredoxin disulfide + H2O <=> Thioredoxin + CDP (R02024, EC 1.17.4.1). Catalysed by ribonucleoside-diphosphate reductase alpha chain: nrdJ, nrdL; ribonucleoside-diphosphate reductase beta chain: BN159_3151.
Step 6: dCDP => dCTP. ATP + dCDP <=> ADP + dCTP (R02326, EC 2.7.4.6). Catalysed by nucleoside-diphosphate kinase: ndk.
Step 7: New starting compound: UDP => dUDP. dUDP + Thioredoxin disulfide + H2O <=> Thioredoxin + UDP (R02018, EC 1.17.4.1). Catalysed by ribonucleoside-diphosphate reductase alpha chain: nrdJ, nrdL; ribonucleoside-diphosphate reductase beta chain: BN159_3151.
Step 8: dUDP => dUTP. ATP + dUDP <=> ADP + dUTP (R02331, EC 2.7.4.6). Catalysed by nucleoside-diphosphate kinase: ndk.

Guanine ribonucleotide degradation, GMP => Urate (module M00959, partly present):
Step 1: GMP => Guanosine. GMP + H2O <=> Guanosine + Orthophosphate (R01227, EC 3.1.3.5). Catalysed by 5'-nucleotidase: BN159_4783; 5'-nucleotidase: nagD.
Step 2: Guanosine <=> Guanine. Guanosine + Orthophosphate <=> Guanine + alpha-D-Ribose 1-phosphate (R02147, EC 2.4.2.1). Catalysed by purine-nucleoside phosphorylase: punA; purine-nucleoside/S-methyl-5'-thioadenosine phosphorylase / adenosine deaminase: BN159_6361.
Step 3: Guanine => Xanthine. Reaction R01676. No gene is listed for this step.
Step 4: Xanthine => Urate. Reaction R02103 (BN159_1656, BN159_8410, yagS1, yagS3, BN159_1658, BN159_8408), as in step 1 of module M00546.

Further reactions:
D-Ribose 5-phosphate => 5-Phospho-alpha-D-ribose 1-diphosphate. ATP + D-Ribose 5-phosphate <=> AMP + 5-Phospho-alpha-D-ribose 1-diphosphate (R01049, EC 2.7.6.1). Catalysed by ribose-phosphate pyrophosphokinase: BN159_1097, prs (BN159_5153).
1-(5'-Phosphoribosyl)-5-amino-4-imidazolecarboxamide <=> 5-Amino-4-imidazolecarboxyamide. 1-(5'-Phosphoribosyl)-5-amino-4-imidazolecarboxamide + Diphosphate <=> 5-Amino-4-imidazolecarboxyamide + 5-Phospho-alpha-D-ribose 1-diphosphate (R04378, EC 2.4.2.7). Catalysed by adenine phosphoribosyltransferase: apt (BN159_7075).
Adenine => Hypoxanthine. Adenine + H2O <=> Hypoxanthine + Ammonia (R01244, EC 3.5.4.2). Catalysed by adenine deaminase: add3 (BN159_5751).
Hypoxanthine => IMP. IMP + Diphosphate <=> Hypoxanthine + 5-Phospho-alpha-D-ribose 1-diphosphate (R01132, EC 2.4.2.8). Catalysed by hypoxanthine phosphoribosyltransferase: hpt (BN159_4059).
Adenine <=> Deoxyadenosine. Deoxyadenosine + Orthophosphate <=> Adenine + 2-Deoxy-D-ribose 1-phosphate (R02557, EC 2.4.2.1). Catalysed by purine-nucleoside phosphorylase: punA.
dAMP <=> dADP. ATP + dAMP <=> ADP + dADP (R01547, EC 2.7.4.3). Catalysed by adenylate kinase: adk, BN159_8024.
dAMP <=> Deoxyadenosine. dAMP + H2O <=> Deoxyadenosine + Orthophosphate (R02088, EC 3.1.3.5). Catalysed by 5'-nucleotidase: BN159_4783; 5'-nucleotidase: nagD.
Deoxyadenosine => Deoxyinosine. Deoxyadenosine + H2O <=> Deoxyinosine + Ammonia (R02556, EC 3.5.4.4). Catalysed by adenosine deaminase: add5, add2, add4.
Deoxyinosine <=> Hypoxanthine. Deoxyinosine + Orthophosphate <=> Hypoxanthine + 2-Deoxy-D-ribose 1-phosphate (R02748, EC 2.4.2.1). Catalysed by purine-nucleoside phosphorylase: punA.
AMP <=> Adenine. AMP + Diphosphate <=> Adenine + 5-Phospho-alpha-D-ribose 1-diphosphate (R00190, EC 2.4.2.7). Catalysed by adenine phosphoribosyltransferase: apt.
Adenosine <=> AMP. ATP + Adenosine <=> ADP + AMP (R00185, EC 2.7.1.20). Catalysed by adenosine kinase: adoK (BN159_6277).
Adenosine <=> Adenine. Adenosine + Orthophosphate <=> Adenine + alpha-D-Ribose 1-phosphate (R01561, EC 2.4.2.1). Catalysed by purine-nucleoside phosphorylase: punA; purine-nucleoside/S-methyl-5'-thioadenosine phosphorylase / adenosine deaminase: BN159_6361.
Xanthine => Xanthosine 5'-phosphate. Xanthosine 5'-phosphate + Diphosphate <=> Xanthine + 5-Phospho-alpha-D-ribose 1-diphosphate (R02142, EC 2.4.2.8). Catalysed by hypoxanthine phosphoribosyltransferase: hpt.
Xanthosine 5'-phosphate => Xanthosine. Xanthosine 5'-phosphate + H2O <=> Xanthosine + Orthophosphate (R02719, EC 3.1.3.5). Catalysed by 5'-nucleotidase: BN159_4783; 5'-nucleotidase: nagD.
Xanthosine <=> Xanthine. Xanthosine + Orthophosphate <=> Xanthine + alpha-D-Ribose 1-phosphate (R02297, EC 2.4.2.1). Catalysed by purine-nucleoside phosphorylase: punA.
Urea => HCO3- + Ammonia. Urea + 2 H2O <=> HCO3- + 2 Ammonia (R13420, EC 3.5.1.5). Catalysed by urease subunit alpha: ureC1 (BN159_2873), ureC2 (BN159_7352); urease subunit beta: BN159_7351; urease subunit gamma: BN159_7350; urease subunit gamma/beta: ureAB (BN159_2874).
ADP => P1,P4-Bis(5'-adenosyl)tetraphosphate. ADP + ATP <=> Orthophosphate + P1,P4-Bis(5'-adenosyl)tetraphosphate (R00126, EC 2.7.7.53). Catalysed by ATP adenylyltransferase: BN159_7059.
ATP => ADP. ATP + H2O <=> ADP + Orthophosphate (R00086, EC 3.6.1.15). Catalysed by nucleoside-triphosphatase: BN159_7489.
ATP => AMP. ATP + H2O <=> AMP + Diphosphate (R00087, EC 3.6.1.9). Catalysed by nucleoside triphosphate diphosphatase: BN159_5181.
ATP => 3',5'-Cyclic AMP. ATP <=> 3',5'-Cyclic AMP + Diphosphate (R00089, EC 4.6.1.1). Catalysed by adenylate cyclase: cya (BN159_3469).
GMP => IMP. IMP + Ammonia + NADP+ <=> GMP + NADPH + H+ (R01134, EC 1.7.1.7). Catalysed by GMP reductase: BN159_7121.
Guanine => GMP. GMP + Diphosphate <=> Guanine + 5-Phospho-alpha-D-ribose 1-diphosphate (R01229, EC 2.4.2.8). Catalysed by hypoxanthine phosphoribosyltransferase: hpt.
dGTP => dGMP. dGTP + H2O <=> dGMP + Diphosphate (R01855, EC 3.6.1.-). Catalysed by XTP/dITP diphosphohydrolase: BN159_5386.
dGMP <=> Deoxyguanosine. dGMP + H2O <=> Deoxyguanosine + Orthophosphate (R01968, EC 3.1.3.5). Catalysed by 5'-nucleotidase: BN159_4783; 5'-nucleotidase: nagD.
dGMP <=> dGDP. ATP + dGMP <=> ADP + dGDP (R02090, EC 2.7.4.8). Catalysed by guanylate kinase: BN159_p70, gmk.
N6-Succino-2-amino-2'-deoxyadenylate => dZMP. N6-Succino-2-amino-2'-deoxyadenylate <=> dZMP + Fumarate (R12851, EC 4.3.2.2). Catalysed by adenylosuccinate lyase: BN159_7328.
dZMP => dZDP. dZMP + ATP <=> dZDP + ADP (R12852, EC 2.7.4.8). Catalysed by guanylate kinase: BN159_p70, gmk.
dZDP => dZTP. dZDP + ATP <=> dZTP + ADP (R12853, EC 2.7.4.6). Catalysed by nucleoside-diphosphate kinase: ndk.
Deoxyguanosine <=> Guanine. Deoxyguanosine + Orthophosphate <=> Guanine + 2-Deoxy-D-ribose 1-phosphate (R01969, EC 2.4.2.1). Catalysed by purine-nucleoside phosphorylase: punA.
dGTP => Deoxyguanosine. dGTP + H2O <=> Deoxyguanosine + Triphosphate (R01856, EC 3.1.5.1). Catalysed by dGTPase: dgt (BN159_5855).
GTP => GMP. GTP + H2O <=> GMP + Diphosphate (R00426, EC 3.6.1.9). Catalysed by nucleoside triphosphate diphosphatase: BN159_5181.
GTP => Guanosine 3'-diphosphate 5'-triphosphate. ATP + GTP <=> AMP + Guanosine 3'-diphosphate 5'-triphosphate (R00429, EC 2.7.6.5). Catalysed by GTP diphosphokinase / guanosine-3',5'-bis(diphosphate) 3'-diphosphatase: relA (BN159_7076), BN159_2654.
Guanosine 3'-diphosphate 5'-triphosphate <=> Guanosine 3',5'-bis(diphosphate). Guanosine 3'-diphosphate 5'-triphosphate + H2O <=> Guanosine 3',5'-bis(diphosphate) + Orthophosphate (R03409, EC 3.6.1.11, 3.6.1.40). Catalysed by exopolyphosphatase / guanosine-5'-triphosphate,3'-diphosphate pyrophosphatase: BN159_1042, BN159_4007, BN159_5189.
Guanosine 3',5'-bis(diphosphate) <=> GDP. Guanosine 3',5'-bis(diphosphate) + H2O <=> GDP + Diphosphate (R00336, EC 3.1.7.2). Catalysed by GTP diphosphokinase / guanosine-3',5'-bis(diphosphate) 3'-diphosphatase: relA, BN159_2654.
GTP => 3',5'-Cyclic GMP. GTP <=> 3',5'-Cyclic GMP + Diphosphate (R00434, EC 4.6.1.1). Catalysed by adenylate cyclase: cya.
IDP <=> ITP. ATP + IDP <=> ADP + ITP (R00722, EC 2.7.4.6). Catalysed by nucleoside-diphosphate kinase: ndk.
ITP => IMP. ITP + H2O <=> IMP + Diphosphate (R00720, EC 3.6.1.66). Catalysed by XTP/dITP diphosphohydrolase: BN159_5386; nucleoside triphosphate diphosphatase: BN159_5181.
alpha-D-Ribose 1-phosphate <=> D-Ribose 5-phosphate (R01057, EC 5.4.2.2). Catalysed by phosphoglucomutase: celB3 (BN159_1225).
XTP => Xanthosine 5'-phosphate. XTP + H2O <=> Xanthosine 5'-phosphate + Diphosphate (R02720, EC 3.6.1.66). Catalysed by XTP/dITP diphosphohydrolase: BN159_5386.
dIDP <=> dITP. ATP + dIDP <=> ADP + dITP (R03530, EC 2.7.4.6). Catalysed by nucleoside-diphosphate kinase: ndk.
dITP => 2'-Deoxyinosine 5'-phosphate. dITP + H2O <=> 2'-Deoxyinosine 5'-phosphate + Diphosphate (R03531, EC 3.6.1.66). Catalysed by XTP/dITP diphosphohydrolase: BN159_5386.
2',3'-Cyclic AMP => 3'-AMP. 2',3'-Cyclic AMP + H2O <=> 3'-AMP (R03537, EC 3.1.4.16). Catalysed by 2',3'-cyclic-nucleotide 2'-phosphodiesterase / 3'-nucleotidase: cpdB (BN159_6450).
3'-AMP => Adenosine. 3'-AMP + H2O <=> Adenosine + Orthophosphate (R01562, EC 3.1.3.6). Catalysed by 2',3'-cyclic-nucleotide 2'-phosphodiesterase / 3'-nucleotidase: cpdB.
2',3'-Cyclic GMP => Guanosine 3'-phosphate. 2',3'-Cyclic GMP + H2O <=> Guanosine 3'-phosphate (R05135, EC 3.1.4.16). Catalysed by 2',3'-cyclic-nucleotide 2'-phosphodiesterase / 3'-nucleotidase: cpdB.
Guanosine 3'-phosphate => Guanosine. Guanosine 3'-phosphate + H2O <=> Guanosine + Orthophosphate (R02148, EC 3.1.3.6). Catalysed by 2',3'-cyclic-nucleotide 2'-phosphodiesterase / 3'-nucleotidase: cpdB.
Sulfate => Adenylyl sulfate. ATP + Sulfate <=> Diphosphate + Adenylyl sulfate (R00529, EC 2.7.7.4). Catalysed by sulfate adenylyltransferase subunit 1: cysNC1 (BN159_2228), cysNC3 (BN159_2446), cysNC5 (BN159_5913); sulfate adenylyltransferase subunit 2: mmcV1 (BN159_2227), mmcV3 (BN159_2445), mmcV5 (BN159_5914).
Adenylyl sulfate => 3'-Phosphoadenylyl sulfate. ATP + Adenylyl sulfate <=> ADP + 3'-Phosphoadenylyl sulfate (R00509, EC 2.7.1.25). Catalysed by adenylylsulfate kinase: BN159_0765, BN159_2226, cysC2 (BN159_2444), BN159_5915.
Adenylyl sulfate => P1,P4-Bis(5'-adenosyl)tetraphosphate. Adenylyl sulfate + ATP <=> Sulfate + P1,P4-Bis(5'-adenosyl)tetraphosphate (R01618, EC 2.7.7.53). Catalysed by ATP adenylyltransferase: BN159_7059.

Modules complete in this genome:
De novo purine biosynthesis, PRPP + glutamine => IMP (M00048)
Adenine ribonucleotide biosynthesis, IMP => ADP,ATP (M00049)
Guanine ribonucleotide biosynthesis, IMP => GDP,GTP (M00050)
Deoxyribonucleotide biosynthesis, ADP/GDP/CDP/UDP => dATP/dGTP/dCTP/dUTP (M00053)
PRPP biosynthesis, ribose-5P => PRPP (M00005)
Purine degradation, xanthine => urea (M00546)
Adenine ribonucleotide degradation, AMP => Urate (M00958)
